Other types of O-glycan biosynthesis - Lodderomyces elongisporus
KEGG pathway lel00514
Organism: Lodderomyces elongisporus (Eukaryotes > Fungi > Ascomycetes > Pichiomycetes)
Derived from the reference map by orthology, which does not show that the pathway is active here.
Class: Metabolism > Glycan biosynthesis and metabolism

O-linked glycosylation is the attachment of monosaccharides to the hydroxyl groups of amino acids, mostly serine and threonine, and is found in eukaryotes, archaea and bacteria. O-glycans exhibit diverse types of modifications where the innermost monosaccharide is N-acetylgalactosamine (map00512), mannose in mammals (map00515), and others (this map) including N-acetylglucosamine, fucose, glucose, galactose, mannose in yeast and arabinose in plants.

Reactions
Dolichyl phosphate D-mannose + [Protein]-L-serine <=> Dolichyl phosphate + G13027 (R07620, EC 2.4.1.109). Catalysed by dolichyl-phosphate-mannose-protein mannosyltransferase: PMT4 (PVL30_001836), PVL30_002454, PMT2 (PVL30_003841), PMT6 (PVL30_004338).
GDP-D-mannose + G13027 <=> GDP + G10737 (R09300, EC 2.4.1.-). Catalysed by alpha 1,2-mannosyltransferase: KTR1 (PVL30_002263), KRE2 (PVL30_002264), MNT3 (PVL30_002947).
GDP-D-mannose + G10737 <=> GDP + G10842 (R09301, EC 2.4.1.-). Catalysed by alpha 1,2-mannosyltransferase: KTR1, KRE2, MNT3.
GDP-D-mannose + G10842 <=> GDP + G10843 (R09302). Catalysed by alpha 1,3-mannosyltransferase: PVL30_003001, MNN13_1 (PVL30_004956).
GDP-D-mannose + G10843 <=> GDP + G11055 (R09303, EC 2.4.1.-). Catalysed by alpha 1,3-mannosyltransferase: PVL30_003001, MNN13_1.

Other genes on the map
MNN2 (PVL30_002902): mannosyltransferase [K10970; EC 2.4.1.-]
